Malonyl-CoA biosynthesis in Photobacterium aphoticum

Class: Lipid metabolism. Proteins placed by automatic annotation (unreviewed entries).

Sub-pathway: malonyl-CoA from acetyl-CoA
Step 1 of 1: biotin carboxylase (EC 6.3.4.14). Genes: ABT58_11795 (A0A0J1GLM3)
  N(6)-biotinyl-L-lysyl-[protein] + hydrogencarbonate + ATP = N(6)-carboxybiotinyl-L-lysyl-[protein] + ADP + phosphate + H(+) [RHEA:13501]
Step 1 of 1: acetyl-CoA carboxytransferase (EC 2.1.3.15). Genes: accA (ABT58_18020, A0A090QWR1), accD (ABT58_21965, A0A0J1GFU0)
  N(6)-carboxybiotinyl-L-lysyl-[protein] + acetyl-CoA = N(6)-biotinyl-L-lysyl-[protein] + malonyl-CoA [RHEA:54728]
